Inositol phosphate metabolism in Bacteroides luti DSM 26991
Subsystem of AGORA2 Bacteroides luti DSM 26991, a genome-scale metabolic model of Bacteroides luti DSM 26991, version 2.01. It holds 4 reactions and 2 genes.

1. Myo-inositol-1-phosphate isomerase, EC 5.5.1.4
   1D-myo-inositol 1-phosphate(2-) <=> D-Glucose 6-phosphate  (cytosol)
   Genes: BUC21_RS07940

2. Myo-Inositol 1-Phosphatase, EC 3.1.3.25
   H2O + 1D-myo-inositol 1-phosphate(2-) => myo-inositol + phosphate  (cytosol)
   Genes: BUC21_RS01270

3. Myo-Inositol 3-Phosphatase, EC 3.1.3.25
   H2O + 1D-myo-inositol 3-phosphate(2-) => myo-inositol + phosphate  (cytosol)
   Genes: BUC21_RS01270

4. Myo-Inositol 4-Phosphatase, EC 3.1.3.25
   H2O + 1D-myo-inositol 4-phosphate(2-) => myo-inositol + phosphate  (cytosol)
   Genes: BUC21_RS01270